# Two-component system - Ureaplasma urealyticum
KEGG pathway uue02020
Organism: Ureaplasma urealyticum (Prokaryotes > Bacteria > Mycoplasmatota > Ureaplasma)
Derived from the reference map by orthology, which does not show that the pathway is active here.
Class: Environmental Information Processing > Signal transduction

Two-component signal transduction systems enable bacteria to sense, respond, and adapt to changes in their environment or in their intracellular state. Each two-component system consists of a sensor protein-histidine kinase (HK) and a response regulator (RR). In the prototypical two-component pathway, the sensor HK phosphorylates its own conserved His residue in response to a signal(s) in the environment. Subsequently, the phosphoryl group of HK is transferred onto a specific Asp residue on the RR. The activated RR can then effect changes in cellular physiology, often by regulating gene expression. Two-component pathways thus often enable cells to sense and respond to stimuli by inducing changes in transcription.

Genes
- UUR10_0188: conserved hypothetical protein [K02040]
- dnaA (UUR10_0001): chromosomal replication initiator protein DnaA [K02313]
